Organism: Gossypium hirsutum
Source: MapMan bin assignment (PLAZA 5.0)

Genes assigned to this bin (2):
- Gohir.A11G270600
- Gohir.D11G280800

MapMan bin: Cell cycle organisation > DNA replication > telomere replication > telomere integrity maintenance complex > component TEN1
Identifier: 13.2.5.2.2
Parent bin: Cell cycle organisation > DNA replication > telomere replication > telomere integrity maintenance complex
